One subsystem of Path2Models BMID000000141028, a genome-scale metabolic model of Arthroderma benhamiae (strain ATCC MYA-4681 / CBS 112371): 11 reactions and 8 genes.
The model assigns no subsystems; reactions are grouped by the KEGG pathway of their KEGG reaction, so a group may be only a fragment of its pathway. Arrows are two-way because the pipeline did not curate directions.

reaction | equation | compartment | EC | gene rule | PMID
O3-acetyl-L-serine:hydrogen-sulfide 2-amino-2-carboxyethyltransferase | acetate + L-cysteine zwitterion <-> O-acetyl-L-serine zwitterion + hydrogen sulfide | intracellular | 2.5.1.47, 2.5.1.49, 2.5.1.65, 4.2.99.8 | ARB_00801 or ARB_06565 | -
O4-succinyl-L-homoserine:hydrogen sulfide S-(3-amino-3-carboxypropyl)transferase | O-succinyl-L-homoserinate(1-) + hydrogen sulfide <-> homocysteine zwitterion + succinate(2-) | intracellular | 2.5.1.-, 2.5.1.48, 4.2.99.9 | ARB_02562 | -
hydrogen-sulfide:NADP+ oxidoreductase | 3 H2O + 3 NADP(+) + hydrogen sulfide <-> 3 H(+) + 3 NADPH + HSO(3)(-) | intracellular | 1.8.1.2, 1.8.2.2 | ARB_05338 or ARB_06287 | -
Sulfite:oxygen oxidoreductase | H2O + dioxygen + HSO(3)(-) <-> H(+) + hydrogen peroxide + sulfate | intracellular | 1.8.3.1 | ARB_00802 | -
ATP:sulfate adenylyltransferase | H(+) + ATP + sulfate <-> diphosphate(3-) + adenosine 5'-phosphosulfate | intracellular | 2.7.7.4 | ARB_07278 | -
3'-Phospho-5'-adenylyl sulfate 3'-phosphohydrolase | H2O + 3'-phosphoadenosine-5'-phosphosulfate <-> adenosine 5'-phosphosulfate + phosphate | intracellular | 3.1.3.7 | ARB_05344 | -
ATP:adenylylsulfate 3'-phosphotransferase | H(+) + 3'-phosphoadenosine-5'-phosphosulfate + ADP <-> adenosine 5'-phosphosulfate + ATP | intracellular | 2.7.1.25 | ARB_05344 | -
ADP:sulfate adenylyltransferase | H(+) + sulfate + ADP <-> adenosine 5'-phosphosulfate + phosphate | intracellular | 2.7.7.5 | ARB_07278 | -
Adenylylsulfate sulfohydrolase | H2O + adenosine 5'-phosphosulfate <-> 2 H(+) + AMP + sulfate | intracellular | 3.6.2.1 | ARB_07278 | -
Hydrogen-sulfide:ferredoxin oxidoreductase | 8 H(+) + 3 reduced ferredoxin + HSO(3)(-) <-> 3 oxidized ferredoxin + 3 H2O + hydrogen sulfide | intracellular | 1.8.7.1 | ARB_05338 or ARB_06287 | -
hydrogen-sulfide:acceptor oxidoreductase | 3 H2O + hydrogen sulfide + an oxidized electron acceptor <-> 6 H(+) + AH2 + HSO(3)(-) | intracellular | 1.8.99.1 | ARB_05338 or ARB_06287 | -

Genes: ARB_07278, ARB_02562, ARB_00801, ARB_06565, ARB_05344, ARB_00802, ARB_05338, ARB_06287

Subsystem: Sulfur metabolism